Pathway: Sulfur relay system - Mycoplasmopsis fermentans M64
KEGG pathway mfm04122
Organism: Mycoplasmopsis fermentans M64 (Prokaryotes > Bacteria > Mycoplasmatota > Mycoplasmopsis)
Genes are placed on KEGG's reference pathway by orthology. The organism may not use every step.
Class: Genetic Information Processing > Folding, sorting and degradation

Genes:
* mnmA (MfeM64YM_0517): tRNA-specific 2-thiouridylase MnmA [K00566; EC 2.8.1.13]
* thiI (MfeM64YM_0744): Probable thiamine biosynthesis protein ThiI [K03151; EC 2.8.1.4]
